Protein export - Alkalihalophilus pseudofirmus
KEGG pathway bpf03060
Organism: Alkalihalophilus pseudofirmus (Prokaryotes > Bacteria > Bacilli > Alkalihalophilus)
Projected from a reference pathway through KEGG orthologs, so not all of it need apply to this organism.
Class: Genetic Information Processing > Folding, sorting and degradation

[Genes]
- arsA (BpOF4_02665): arsenical pump-driving ATPase [K01551; EC 7.3.2.7, 7.3.-.-]
- secA1 (BpOF4_05510): preprotein translocase subunit SecA [K03070; EC 7.4.2.8]
- secA2 (BpOF4_05800): preprotein translocase subunit SecA [K03070; EC 7.4.2.8]
- secD (BpOF4_11730): preprotein translocase subunit SecD [K03072]
- secE (BpOF4_08475): preprotein translocase subunit SecE [K03073]
- secF (BpOF4_11735): preprotein translocase subunit SecF [K03074]
- secG (BpOF4_05265): preprotein translocase subunit SecG [K03075]
- secY (BpOF4_08650): preprotein translocase subunit SecY [K03076]
- sipS (BpOF4_00285): signal peptidase I [K03100; EC 3.4.21.89]
- sipT (BpOF4_12710): signal peptidase I [K03100; EC 3.4.21.89]
- lspA (BpOF4_00570): lipoprotein signal peptidase [K03101; EC 3.4.23.36]
- ffh (BpOF4_00320): signal recognition particle [K03106; EC 3.6.5.4]
- ftsY (BpOF4_00330): fused signal recognition particle receptor [K03110]
- tatA (BpOF4_09290): sec-independent protein translocase protein TatA [K03116]
- tatC (BpOF4_09295): sec-independent protein translocase protein TatC [K03118]
- yajC (BpOF4_11685): preprotein translocase subunit YajC [K03210]
- yidC1 (BpOF4_07940): YidC/Oxa1 family membrane protein insertase [K03217]
- yidC2 (BpOF4_11410): YidC/Oxa1 family membrane protein insertase [K03217]
